5-phospho-alpha-D-ribose 1-diphosphate biosynthesis in Pseudomonas cremoricolorata

Class: Metabolic intermediate biosynthesis. Proteins placed by automatic annotation (unreviewed entries).

Sub-pathway: 5-phospho-alpha-D-ribose 1-diphosphate from D-ribose 5-phosphate (route I)
Step 1 of 1: ribose-phosphate diphosphokinase (EC 2.7.6.1). Genes: prs (LK03_09280, A0A089WQL8)
  D-ribose 5-phosphate + ATP = 5-phospho-alpha-D-ribose 1-diphosphate + AMP + H(+) [RHEA:15609]

Sub-pathway: 5-phospho-alpha-D-ribose 1-diphosphate from D-ribose 5-phosphate (route II)
Step 3 of 3: ribose 1,5-bisphosphate phosphokinase (EC 2.7.4.23). Genes: phnN (LK03_12310, A0A089YE48)
  alpha-D-ribose 1,5-bisphosphate + ATP = 5-phospho-alpha-D-ribose 1-diphosphate + ADP [RHEA:20109]
